One subsystem of EMBL GEMs Staphylococcus hyicus ATCC 11249, a genome-scale metabolic model of Staphylococcus hyicus ATCC 11249: 52 reactions and 17 genes.
The model file names no subsystems; reactions are grouped by the subsystem or pathway that their identifiers have in BiGG, VMH, KEGG or MetaCyc, so a group may be only a fragment of its pathway.

1. 1,2 diacylglycerol transport via flipping (periplasm to cytoplasm, n-C18:1)
   1,2-Diacyl-sn-glycerol (dioctadec-11-enoyl, n-C18:1) [periplasm] => 1,2-Diacyl-sn-glycerol (dioctadec-11-enoyl, n-C18:1) [cytosol]

2. 2-Acyl-sn-glycero-3-phosphatidate (n-C12:0) transporter via facilitated diffusion (periplasm)
   2-dodecanoyl-sn-glycerol 3-phosphate [periplasm] => 2-dodecanoyl-sn-glycerol 3-phosphate [cytosol]

3. 2-Acyl-sn-glycero-3-phosphatidate (n-C14:0) transporter via facilitated diffusion (periplasm)
   2-tetradecanoyl-sn-glycerol 3-phosphate [periplasm] => 2-tetradecanoyl-sn-glycerol 3-phosphate [cytosol]

4. 2-Acyl-sn-glycero-3-phosphatidate (n-C16:0) transporter via facilitated diffusion (periplasm)
   2-hexadecanoyl-sn-glycerol 3-phosphate [periplasm] => 2-hexadecanoyl-sn-glycerol 3-phosphate [cytosol]

5. 2-Acyl-sn-glycero-3-phosphoethanolamine (n-C12:0) transporter via facilitated diffusion (periplasm)
   2-Acyl-sn-glycero-3-phosphoethanolamine (n-C12:0) [periplasm] => 2-Acyl-sn-glycero-3-phosphoethanolamine (n-C12:0) [cytosol]

6. 2-Acyl-sn-glycero-3-phosphoethanolamine (n-C14:0) transporter via facilitated diffusion (periplasm)
   2-Acyl-sn-glycero-3-phosphoethanolamine (n-C14:0) [periplasm] => 2-Acyl-sn-glycero-3-phosphoethanolamine (n-C14:0) [cytosol]

7. 2-Acyl-sn-glycero-3-phosphoethanolamine (n-C14:1) transporter via facilitated diffusion (periplasm)
   2-Acyl-sn-glycero-3-phosphoethanolamine (n-C14:1) [periplasm] => 2-Acyl-sn-glycero-3-phosphoethanolamine (n-C14:1) [cytosol]

8. 2-Acyl-sn-glycero-3-phosphoethanolamine (n-C16:0) transporter via facilitated diffusion (periplasm)
   2-Acyl-sn-glycero-3-phosphoethanolamine (n-C16:0) [periplasm] => 2-Acyl-sn-glycero-3-phosphoethanolamine (n-C16:0) [cytosol]

9. 2-Acyl-sn-glycero-3-phosphoethanolamine (n-C18:0) transporter via facilitated diffusion (periplasm)
   2-Acyl-sn-glycero-3-phosphoethanolamine (n-C18:0) [periplasm] => 2-Acyl-sn-glycero-3-phosphoethanolamine (n-C18:0) [cytosol]

10. 2-Acyl-sn-glycero-3-phosphoethanolamine (n-C18:1) transporter via facilitated diffusion (periplasm)
   2-Acyl-sn-glycero-3-phosphoethanolamine (n-C18:1) [periplasm] => 2-Acyl-sn-glycero-3-phosphoethanolamine (n-C18:1) [cytosol]

11. 2DHGLCNkt tpp
   H+ [periplasm] + 2-Dehydro-D-gluconate [periplasm] => H+ [cytosol] + 2-Dehydro-D-gluconate [cytosol]

12. L-alanine transport in via proton symport (periplasm)
   L-Alanine [periplasm] + H+ [periplasm] => L-Alanine [cytosol] + H+ [cytosol]
   Genes: SHYC_RS02765

13. L-arabinose transport via proton antiport (periplasm)
   L-Arabinose [cytosol] + H+ [periplasm] => H+ [cytosol] + L-Arabinose [periplasm]
   Genes: SHYC_RS03305

14. L-aspartate transport in via proton symport (periplasm)
   L-Aspartate [periplasm] + H+ [periplasm] => L-Aspartate [cytosol] + H+ [cytosol]
   Genes: SHYC_RS04685

15. Beta-alanine transport in via proton symport (periplasm)
   Beta-Alanine [periplasm] + H+ [periplasm] => Beta-Alanine [cytosol] + H+ [cytosol]
   Genes: SHYC_RS02765

16. Catechol transport via diffusion   periplasm
   Catechol [periplasm] <=> Catechol [cytosol]

17. Cellobiose transport via PEPPyr PTS
   Phosphoenolpyruvate [cytosol] + Cellobiose [extracellular space] => Pyruvate [cytosol] + 6pgg c [cytosol]

18. L-Cysteinylglycine (Cys-Gly) transport via ABC system (periplasm)
   ATP [cytosol] + H2O [cytosol] + Cys-Gly [periplasm] => ADP [cytosol] + Cys-Gly [cytosol] + H+ [cytosol] + Phosphate [cytosol]

19. Citrate transport via succinate antiport (periplasm)
   Succinate [cytosol] + Citrate [periplasm] => Citrate [cytosol] + Succinate [periplasm]
   Genes: SHYC_RS02335

20. L-carnitine outward transport (H+ antiport)
   L-Carnitine [periplasm] + H+ [periplasm] <=> L-Carnitine [cytosol] + H+ [cytosol]

21. L-cysteine export via ABC system (cytoplasm to periplasm), EC 3.6.3.21
   ATP [cytosol] + L-Cysteine [cytosol] + H2O [cytosol] => ADP [cytosol] + H+ [cytosol] + Phosphate [cytosol] + L-Cysteine [periplasm]
   Genes: (SHYC_RS08920 and SHYC_RS10025) or (SHYC_RS10025 and SHYC_RS10020)

22. D-alanine transport in via proton symport (periplasm)
   D-Alanine [periplasm] + H+ [periplasm] => D-Alanine [cytosol] + H+ [cytosol]
   Genes: SHYC_RS02765

23. D-serine transport in via proton symport (periplasm)
   H+ [periplasm] + D-Serine [periplasm] => H+ [cytosol] + D-Serine [cytosol]
   Genes: SHYC_RS02765

24. Iron (III) transport via ABC system (GTP) (periplasm)
   GTP [cytosol] + H2O [cytosol] + Fe3+ [periplasm] => Fe3+ [cytosol] + GDP [cytosol] + H+ [cytosol] + Phosphate [cytosol]
   Genes: ylqF

25. Ferrioxamine E fe transport via ABC system periplasm
   ATP [cytosol] + H2O [cytosol] + Ferrioxamine-E-fe [periplasm] => ADP [cytosol] + H+ [cytosol] + Phosphate [cytosol] + Ferrioxamine-E-fe [cytosol]

26. Ferrioxamine E facilitated transport periplasm
   Ferrioxamine-E [periplasm] <=> Ferrioxamine-E [cytosol]

27. Sn-glycerol-3-phosphoglycerol transport via ABC system (periplasm)
   ATP [cytosol] + H2O [cytosol] + Glycerophosphoglycerol [periplasm] => ADP [cytosol] + Glycerophosphoglycerol [cytosol] + H+ [cytosol] + Phosphate [cytosol]

28. L-glutamate transport via proton symport, reversible (periplasm)
   L-Glutamate [periplasm] + H+ [periplasm] <=> L-Glutamate [cytosol] + H+ [cytosol]
   Genes: SHYC_RS04685

29. Glycine transport in via proton symport (periplasm)
   Glycine [periplasm] + H+ [periplasm] => Glycine [cytosol] + H+ [cytosol]
   Genes: SHYC_RS02765

30. Glutathione export via ABC system (cytoplasm to periplasm)
   ATP [cytosol] + Reduced glutathione [cytosol] + H2O [cytosol] => ADP [cytosol] + H+ [cytosol] + Phosphate [cytosol] + Reduced glutathione [periplasm]
   Genes: SHYC_RS02200 or (SHYC_RS08920 and SHYC_RS10025) or (SHYC_RS10025 and SHYC_RS10020)

31. H2O transport via diffusion (periplasm)
   H2O [periplasm] <=> H2O [cytosol]
   Genes: none (spontaneous)

32. Melibiose transport in via antiport (periplasm)
   Melibiose [cytosol] + H+ [periplasm] => H+ [cytosol] + Melibiose [periplasm]
   Genes: SHYC_RS03305

33. Phosphatidate transport via ABC system (n-C12:0, periplasm)
   ATP [cytosol] + H2O [cytosol] + 1,2-didodecanoyl-sn-glycerol 3-phosphate [cytosol] => ADP [cytosol] + H+ [cytosol] + Phosphate [cytosol] + 1,2-didodecanoyl-sn-glycerol 3-phosphate [periplasm]
   Genes: SHYC_RS04405 or SHYC_RS10235

34. Phosphatidate transport via ABC system (n-C14:0, periplasm)
   ATP [cytosol] + H2O [cytosol] + 1,2-ditetradecanoyl-sn-glycerol 3-phosphate [cytosol] => ADP [cytosol] + H+ [cytosol] + Phosphate [cytosol] + 1,2-ditetradecanoyl-sn-glycerol 3-phosphate [periplasm]
   Genes: SHYC_RS04405 or SHYC_RS10235

35. Phosphatidate transport via ABC system (n-C16:0, periplasm)
   ATP [cytosol] + H2O [cytosol] + 1,2-dihexadecanoyl-sn-glycerol 3-phosphate [cytosol] => ADP [cytosol] + H+ [cytosol] + Phosphate [cytosol] + 1,2-dihexadecanoyl-sn-glycerol 3-phosphate [periplasm]
   Genes: SHYC_RS04405 or SHYC_RS10235

36. Phosphatidate transport via ABC system (n-C18:1, periplasm)
   ATP [cytosol] + H2O [cytosol] + 1,2-dioctadec-11-enoyl-sn-glycerol 3-phosphate [cytosol] => ADP [cytosol] + H+ [cytosol] + Phosphate [cytosol] + 1,2-dioctadec-11-enoyl-sn-glycerol 3-phosphate [periplasm]
   Genes: SHYC_RS04405 or SHYC_RS10235

37. Phosphatidylethanolamine transport via ABC system (n-C12:0, periplasm)
   ATP [cytosol] + H2O [cytosol] + Phosphatidylethanolamine (didodecanoyl, n-C12:0) [cytosol] => ADP [cytosol] + H+ [cytosol] + Phosphate [cytosol] + Phosphatidylethanolamine (didodecanoyl, n-C12:0) [periplasm]
   Genes: SHYC_RS00300 or SHYC_RS04405 or SHYC_RS10235

38. Phosphatidylethanolamine transport via ABC system (n-C14:0, periplasm)
   ATP [cytosol] + H2O [cytosol] + Phosphatidylethanolamine (ditetradecanoyl, n-C14:0) [cytosol] => ADP [cytosol] + H+ [cytosol] + Phosphate [cytosol] + Phosphatidylethanolamine (ditetradecanoyl, n-C14:0) [periplasm]
   Genes: SHYC_RS04405 or SHYC_RS10235

39. Phosphatidylethanolamine transport via ABC system (n-C14:1, periplasm)
   ATP [cytosol] + H2O [cytosol] + Phosphatidylethanolamine (ditetradec-7-enoyl, n-C14:1) [cytosol] => ADP [cytosol] + H+ [cytosol] + Phosphate [cytosol] + Phosphatidylethanolamine (ditetradec-7-enoyl, n-C14:1) [periplasm]
   Genes: SHYC_RS04405 or SHYC_RS10235

40. Phosphatidylethanolamine transport via ABC system (n-C16:0, periplasm)
   ATP [cytosol] + H2O [cytosol] + Phosphatidylethanolamine (dihexadecanoyl, n-C16:0) [cytosol] => ADP [cytosol] + H+ [cytosol] + Phosphate [cytosol] + Phosphatidylethanolamine (dihexadecanoyl, n-C16:0) [periplasm]
   Genes: SHYC_RS00300 or SHYC_RS04405 or SHYC_RS10235

41. Phosphatidylethanolamine transport via ABC system (n-C18:0, periplasm)
   ATP [cytosol] + H2O [cytosol] + Phosphatidylethanolamine (dioctadecanoyl, n-C18:0) [cytosol] => ADP [cytosol] + H+ [cytosol] + Phosphate [cytosol] + Phosphatidylethanolamine (dioctadecanoyl, n-C18:0) [periplasm]
   Genes: SHYC_RS00300 or SHYC_RS04405 or SHYC_RS10235

42. Phosphatidylethanolamine transport via ABC system (n-C18:1, periplasm)
   ATP [cytosol] + H2O [cytosol] + Phosphatidylethanolamine (dioctadec-11-enoyl, n-C18:1) [cytosol] => ADP [cytosol] + H+ [cytosol] + Phosphate [cytosol] + Phosphatidylethanolamine (dioctadec-11-enoyl, n-C18:1) [periplasm]
   Genes: SHYC_RS00300 or SHYC_RS04405 or SHYC_RS10235

43. L-serine reversible transport via proton symport (periplasm)
   H+ [periplasm] + L-Serine [periplasm] <=> H+ [cytosol] + L-Serine [cytosol]

44. L-serine via sodium symport (periplasm)
   Sodium [periplasm] + L-Serine [periplasm] => Sodium [cytosol] + L-Serine [cytosol]
   Genes: SHYC_RS02010

45. Sucrose transport via PEP:Pyr  (periplasm)
   Phosphoenolpyruvate [cytosol] + Sucrose [periplasm] => Pyruvate [cytosol] + Sucrose 6-phosphate [cytosol]
   Genes: SHYC_RS11445

46. L-threonine reversible transport via proton symport (periplasm)
   H+ [periplasm] + L-Threonine [periplasm] <=> H+ [cytosol] + L-Threonine [cytosol]

47. L-threonine  via sodium symport (periplasm)
   Sodium [periplasm] + L-Threonine [periplasm] => Sodium [cytosol] + L-Threonine [cytosol]
   Genes: SHYC_RS02010

48. L-tyrosine reversible transport via proton symport (periplasm)
   H+ [periplasm] + L-Tyrosine [periplasm] <=> H+ [cytosol] + L-Tyrosine [cytosol]
   Genes: cntE

49. D-arabinose transport via ABC system (periplasm)
   ATP [cytosol] + H2O [cytosol] + D Arabinose [periplasm] => ADP [cytosol] + H+ [cytosol] + Phosphate [cytosol] + D Arabinose [cytosol]

50. D-arabinose transport via proton antiport (periplasm)
   H+ [periplasm] + D Arabinose [cytosol] => H+ [cytosol] + D Arabinose [periplasm]
   Genes: SHYC_RS03305 or ccpA

51. Lactose transport via proton aniport (periplasm)
   Lactose [cytosol] + H+ [periplasm] => H+ [cytosol] + Lactose [periplasm]
   Genes: SHYC_RS03305 or SHYC_RS10090

52. Lactose transport via proton symport (periplasm)
   H+ [periplasm] + Lactose [periplasm] <=> H+ [cytosol] + Lactose [cytosol]

Subsystem: Transport, Inner Membrane